Organism: Glycine max
Source: MapMan bin assignment (PLAZA 5.0)

Genes assigned to this bin (2):
- LOC100780045 (conserved oligomeric Golgi complex subunit 5)
- LOC100806353 (conserved oligomeric Golgi complex subunit 5)

MapMan bin: Vesicle trafficking > Golgi-ER retrograde trafficking > vesicle tethering > COG tethering complex > component COG5
Identifier: 22.2.3.1.5
Parent bin: Vesicle trafficking > Golgi-ER retrograde trafficking > vesicle tethering > COG tethering complex
